# Lysine degradation - Vibrio lentus
KEGG pathway vle00310
Organism: Vibrio lentus (Prokaryotes > Bacteria > other Gammaproteobacteria > Vibrio)
Genes are placed on KEGG's reference pathway by orthology. The organism may not use every step.
Class: Metabolism > Amino acid metabolism

## Reactions
- 5-Oxopentanoate <=> Glutarate. 5-Oxopentanoate + NAD+ + H2O <=> Glutarate + NADH + H+ (R02401, EC 1.2.1.20). Catalysed by succinate-semialdehyde dehydrogenase / glutarate-semialdehyde dehydrogenase: ISX51_16695.
- (S)-2-Hydroxyglutarate => 2-Oxoglutarate. (S)-2-Hydroxyglutarate + Quinone <=> 2-Oxoglutarate + Hydroquinone (R12217, EC 1.1.5.13). Catalysed by (S)-2-hydroxyglutarate dehydrogenase: lhgO (ISX51_22635).
- Crotonoyl-CoA => (S)-3-Hydroxybutanoyl-CoA. (S)-3-Hydroxybutanoyl-CoA <=> Crotonoyl-CoA + H2O (R03026, EC 4.2.1.17). Catalysed by 3-hydroxyacyl-CoA dehydrogenase / enoyl-CoA hydratase / 3-hydroxybutyryl-CoA epimerase: fadJ (ISX51_11375); 3-hydroxyacyl-CoA dehydrogenase / enoyl-CoA hydratase / 3-hydroxybutyryl-CoA epimerase / enoyl-CoA isomerase: fadB (ISX51_01320).
- (S)-3-Hydroxybutanoyl-CoA <=> Acetoacetyl-CoA. (S)-3-Hydroxybutanoyl-CoA + NAD+ <=> Acetoacetyl-CoA + NADH + H+ (R01975, EC 1.1.1.35). Catalysed by 3-hydroxyacyl-CoA dehydrogenase / enoyl-CoA hydratase / 3-hydroxybutyryl-CoA epimerase: fadJ; 3-hydroxyacyl-CoA dehydrogenase / enoyl-CoA hydratase / 3-hydroxybutyryl-CoA epimerase / enoyl-CoA isomerase: fadB.
- Acetoacetyl-CoA => Acetyl-CoA. 2 Acetyl-CoA <=> CoA + Acetoacetyl-CoA (R00238, EC 2.3.1.9). Catalysed by acetyl-CoA C-acetyltransferase: ISX51_18185.
- L-Lysine <=> D-Lysine (R00460, EC 5.1.1.10). Catalysed by amino-acid racemase: ISX51_22070.
- (R)-2-Hydroxyglutarate <=> 2-Oxoglutarate (R13036, EC 1.1.-.-). Catalysed by (R)-2-hydroxyglutarate dehydrogenase: ISX51_07700.
- [Dihydrolipoyllysine-residue succinyltransferase] S-glutaryldihydrolipoyllysine => Glutaryl-CoA. Glutaryl-CoA + Enzyme N6-(dihydrolipoyl)lysine <=> CoA + [Dihydrolipoyllysine-residue succinyltransferase] S-glutaryldihydrolipoyllysine (R02571, EC 2.3.1.61). Catalysed by 2-oxoglutarate dehydrogenase E2 component (dihydrolipoamide succinyltransferase): odhB (ISX51_05690).
- Enzyme N6-(dihydrolipoyl)lysine => Enzyme N6-(lipoyl)lysine. Enzyme N6-(dihydrolipoyl)lysine + NAD+ <=> Enzyme N6-(lipoyl)lysine + NADH + H+ (R07618, EC 1.8.1.4). Catalysed by dihydrolipoyl dehydrogenase: ISX51_02645, lpdA (ISX51_04100).
